UDP-alpha-D-glucuronate biosynthesis in Flavobacterium haoranii

Class: Nucleotide-sugar biosynthesis. Proteins placed by automatic annotation (unreviewed entries).

Sub-pathway: UDP-alpha-D-glucuronate from UDP-alpha-D-glucose
Step 1 of 1: UDP-glucose 6-dehydrogenase (EC 1.1.1.22). Genes: SAMN05444337_0437 (A0A1M6CQH3)
  UDP-alpha-D-glucose + 2 NAD(+) + H2O = UDP-alpha-D-glucuronate + 2 NADH + 3 H(+) [RHEA:23596]
